One subsystem of EMBL GEMs Streptomyces olivochromogenes DSM 40451, a genome-scale metabolic model of Streptomyces olivochromogenes DSM 40451: 21 reactions and 26 genes.
The model file names no subsystems; reactions are grouped by the subsystem or pathway that their identifiers have in BiGG, VMH, KEGG or MetaCyc, so a group may be only a fragment of its pathway.

1. Adenylosuccinate synthase, EC 6.3.4.4
   L-Aspartate + GTP + IMP => N6-(1,2-Dicarboxyethyl)-AMP + GDP + 2 H+ + Phosphate  (cytosol)
   Genes: WP_067374072.1

2. Adenylsuccinate lyase, EC 4.3.2.2
   N6-(1,2-Dicarboxyethyl)-AMP <=> AMP + Fumarate  (cytosol)
   Genes: WP_067378854.1

3. Adenylosuccinate lyase, EC 4.3.2.2
   (S)-2-[5-Amino-1-(5-phospho-D-ribosyl)imidazole-4-carboxamido]succinate <=> 5-Amino-1-(5-Phospho-D-ribosyl)imidazole-4-carboxamide + Fumarate  (cytosol)
   Genes: WP_067378854.1

4. Phosphoribosylaminoimidazolecarboxamide formyltransferase, EC 2.1.2.3
   10-Formyltetrahydrofolate + 5-Amino-1-(5-Phospho-D-ribosyl)imidazole-4-carboxamide <=> 5-Formamido-1-(5-phospho-D-ribosyl)imidazole-4-carboxamide + 5,6,7,8-Tetrahydrofolate  (cytosol)
   Genes: WP_067366834.1

5. IMP cyclohydrolase, EC 3.5.4.10
   H2O + IMP <=> 5-Formamido-1-(5-phospho-D-ribosyl)imidazole-4-carboxamide  (cytosol)
   Genes: WP_067366834.1

6. Phosphoribosylglycinamide formyltransferase, EC 2.1.2.2
   10-Formyltetrahydrofolate + N1-(5-Phospho-D-ribosyl)glycinamide <=> N2-Formyl-N1-(5-phospho-D-ribosyl)glycinamide + H+ + 5,6,7,8-Tetrahydrofolate  (cytosol)
   Genes: WP_067366836.1

7. Phosphoribosylformylglycinamidine synthase, EC 6.3.5.3
   ATP + N2-Formyl-N1-(5-phospho-D-ribosyl)glycinamide + L-Glutamine + H2O => ADP + 2-(Formamido)-N1-(5-phospho-D-ribosyl)acetamidine + L-Glutamate + H+ + Phosphate  (cytosol)
   Genes: WP_067377082.1 and WP_067377085.1

8. Phosphoribosylaminoimidazole synthase, EC 6.3.3.1
   ATP + 2-(Formamido)-N1-(5-phospho-D-ribosyl)acetamidine => ADP + 5-amino-1-(5-phospho-D-ribosyl)imidazole + 2 H+ + Phosphate  (cytosol)
   Genes: WP_067377100.1

9. Aspartate carbamoyltransferase, EC 2.1.3.2
   L-Aspartate + Carbamoyl phosphate => N-Carbamoyl-L-aspartate + H+ + Phosphate  (cytosol)
   Genes: WP_067366012.1

10. Dihydroorotase, EC 3.5.2.3
   (S)-Dihydroorotate + H2O <=> N-Carbamoyl-L-aspartate + H+  (cytosol)
   Genes: WP_067360174.1 or WP_067366016.1 or WP_067368202.1

11. CTP synthase (glutamine), EC 6.3.4.2
   ATP + L-Glutamine + H2O + UTP => ADP + CTP + L-Glutamate + 2 H+ + Phosphate  (cytosol)
   Genes: WP_067364904.1

12. Dihydoorotic acid dehydrogenase (quinone8)
   (S)-Dihydroorotate + Ubiquinone-8 => Orotate + Ubiquinol-8  (cytosol)
   Genes: WP_067366032.1

13. Orotate phosphoribosyltransferase, EC 2.4.2.10
   Orotidine 5'-phosphate + Diphosphate <=> Orotate + 5-Phospho-alpha-D-ribose 1-diphosphate  (cytosol)
   Genes: WP_067374121.1

14. Glutamine phosphoribosyldiphosphate amidotransferase, EC 2.4.2.14
   L-Glutamine + H2O + 5-Phospho-alpha-D-ribose 1-diphosphate => L-Glutamate + Diphosphate + 5-Phospho-beta-D-ribosylamine  (cytosol)
   Genes: WP_067363803.1 or WP_067377097.1

15. Phosphoribosylglycinamide synthase, EC 6.3.4.13
   ATP + Glycine + 5-Phospho-beta-D-ribosylamine <=> ADP + N1-(5-Phospho-D-ribosyl)glycinamide + H+ + Phosphate  (cytosol)
   Genes: WP_067377062.1

16. Dihydroorotic acid (menaquinone-8)
   (S)-Dihydroorotate + Menaquinone 8 => Menaquinol 8 + Orotate  (cytosol)
   Genes: WP_067366032.1

17. IMP dehydrogenase, EC 1.1.1.205
   H2O + IMP + NAD+ => H+ + NADH + Xanthosine 5'-phosphate  (cytosol)
   Genes: WP_067364066.1 or WP_067366955.1 or WP_067378829.1 or (WP_060901470.1 and WP_067366955.1 and WP_096240238.1)

18. GMP synthase, EC 6.3.5.2
   ATP + Ammonium + Xanthosine 5'-phosphate => AMP + GMP + 2 H+ + Diphosphate  (cytosol)
   Genes: WP_079065560.1

19. GMP synthase, EC 6.3.5.2
   ATP + L-Glutamine + H2O + Xanthosine 5'-phosphate => AMP + L-Glutamate + GMP + 2 H+ + Diphosphate  (cytosol)
   Genes: WP_067366905.1 or WP_079065560.1

20. Orotidine-5'-phosphate decarboxylase, EC 4.1.1.23
   H+ + Orotidine 5'-phosphate => CO2 + UMP  (cytosol)
   Genes: WP_096240244.1

21. Phosphoribosylaminoimidazolesuccinocarboxamide synthase, EC 6.3.2.6
   5-amino-1-(5-phospho-D-ribosyl)imidazole-4-carboxylate + L-Aspartate + ATP => (S)-2-[5-Amino-1-(5-phospho-D-ribosyl)imidazole-4-carboxamido]succinate + ADP + H+ + Phosphate  (cytosol)
   Genes: WP_067377070.1

Genes: WP_067378854.1, WP_067374072.1, WP_067366834.1, WP_067366012.1, WP_067364904.1, WP_067366032.1, WP_067360174.1, WP_067366016.1, WP_067368202.1, WP_067366836.1, WP_067363803.1, WP_067377097.1, WP_079065560.1, WP_067366905.1, WP_067364066.1, WP_067366955.1, WP_067378829.1, WP_060901470.1, WP_096240238.1, WP_096240244.1, WP_067374121.1, WP_067377062.1, WP_067377100.1, WP_067377070.1, WP_067377082.1, WP_067377085.1

Subsystem: Purine and Pyrimidine Biosynthesis